RNA biosynthesis > organelle machinery > RNA polymerase activities > plastid-encoded RNA polymerase (PEP) complex > essential co-factor components > component PAP8/TAC6
Davidia involucrata, MapMan bin assignment (PLAZA 5.0)

Identifier: 15.6.1.2.2.8
Parent bin: RNA biosynthesis > organelle machinery > RNA polymerase activities > plastid-encoded RNA polymerase (PEP) complex > essential co-factor components

Genes assigned to this bin (1):
- Dinv14691
